L-proline biosynthesis in Terrimicrobium sacchariphilum

Class: Amino-acid biosynthesis. Proteins placed by automatic annotation (unreviewed entries).

Sub-pathway: L-glutamate 5-semialdehyde from L-glutamate
Step 1 of 2: glutamate 5-kinase (EC 2.7.2.11). Genes: proB (TSACC_22558, A0A146GBF2)
  L-glutamate + ATP = L-glutamyl 5-phosphate + ADP [RHEA:14877]
Step 2 of 2: glutamate-5-semialdehyde dehydrogenase (EC 1.2.1.41). Genes: proA (TSACC_2176, A0A146G2R7)
  L-glutamate 5-semialdehyde + phosphate + NADP(+) = L-glutamyl 5-phosphate + NADPH + H(+) [RHEA:19541]

Sub-pathway: L-proline from L-glutamate 5-semialdehyde
Step 1 of 1: pyrroline-5-carboxylate reductase (EC 1.5.1.2). Genes: proC (TSACC_22618, A0A146GBK7)
  L-proline + NADP(+) = (S)-1-pyrroline-5-carboxylate + NADPH + 2 H(+) [RHEA:14109]
  L-proline + NAD(+) = (S)-1-pyrroline-5-carboxylate + NADH + 2 H(+) [RHEA:14105]
